EMBL GEMs Nonlabens dokdonensis DSW 6: Transport
Organism: Nonlabens dokdonensis DSW 6
44 reactions and 23 genes.
The model file names no subsystems; reactions are grouped by the subsystem or pathway that their identifiers have in BiGG, VMH, KEGG or MetaCyc, so a group may be only a fragment of its pathway.

1. 3  AMP transport inout via proton symport
   3'-AMP [extracellular space] + H+ [extracellular space] <=> H+ [cytosol] + 3'-AMP [cytosol]

2. Acetoin transport via ABC system
   ATP [cytosol] + H2O [cytosol] + R Acetoin [extracellular space] => ADP [cytosol] + H+ [cytosol] + Phosphate [cytosol] + R Acetoin [cytosol]

3. L aspartate reversible transport via proton symport
   L-Aspartate [extracellular space] + H+ [extracellular space] <=> L-Aspartate [cytosol] + H+ [cytosol]
   Genes: WP_015363687.1

4. Cadmium transport out via ABC system, EC 3.6.3.46
   ATP [cytosol] + Cadmium [cytosol] + H2O [cytosol] => ADP [cytosol] + H+ [cytosol] + Phosphate [cytosol] + Cadmium [extracellular space]
   Genes: WP_015361366.1

5. Cadminum transport out via antiport
   Cadmium [cytosol] + H+ [extracellular space] + Potassium [extracellular space] => H+ [cytosol] + Potassium [cytosol] + Cadmium [extracellular space]
   Genes: WP_015361363.1

6. Cobalt (Co+2) transport via diffusion (extracellular to cytoplasm)
   Co2+ [cytosol] <=> Co2+ [extracellular space]
   Genes: WP_015364109.1

7. Copper export via ATPase, EC 3.6.3.4
   ATP [cytosol] + Cu2+ [cytosol] + H2O [cytosol] => ADP [cytosol] + H+ [cytosol] + Phosphate [cytosol] + Cu2+ [extracellular space]
   Genes: WP_015361303.1 or WP_015361356.1

8. Cys Gly transport in via symport
   Cys-Gly [extracellular space] + H+ [extracellular space] => Cys-Gly [cytosol] + H+ [cytosol]

9. Cytidine transport in via proton symport
   Cytidine [extracellular space] + H+ [extracellular space] => Cytidine [cytosol] + H+ [cytosol]
   Genes: WP_015361660.1

10. Diacetyl transport out via proton antiport
   H+ [extracellular space] + Diacetyl [cytosol] => H+ [cytosol] + Diacetyl [extracellular space]

11. D-alanine transport via proton symport
   D-Alanine [extracellular space] + H+ [extracellular space] <=> D-Alanine [cytosol] + H+ [cytosol]
   Genes: WP_015362690.1

12. Dodecanoate transport via proton symport
   Dodecanoate (n-C12:0) [periplasm] + H+ [periplasm] => Dodecanoate (n-C12:0) [cytosol] + H+ [cytosol]
   Genes: WP_015360726.1

13. D-serine transport via proton symport
   H+ [extracellular space] + D-Serine [extracellular space] <=> H+ [cytosol] + D-Serine [cytosol]
   Genes: WP_015362690.1

14. Iron (II) transport via ABC system
   ATP [cytosol] + H2O [cytosol] + Fe2+ [extracellular space] => ADP [cytosol] + Fe2+ [cytosol] + H+ [cytosol] + Phosphate [cytosol]
   Genes: WP_015361888.1

15. Iron  III  dicitrate transport via ABC system
   ATP [cytosol] + H2O [cytosol] + 2 Citrate [extracellular space] + Fe3+ [extracellular space] => ADP [cytosol] + 2 Citrate [cytosol] + Fe3+ [cytosol] + H+ [cytosol] + Phosphate [cytosol]
   Genes: WP_015362846.1

16. D galactose transport in via proton symport
   D-Galactose [extracellular space] + H+ [extracellular space] => D-Galactose [cytosol] + H+ [cytosol]
   Genes: WP_015362502.1

17. Galactitol transport via PEP:Pyr PTS
   Phosphoenolpyruvate [cytosol] + Galactitol [extracellular space] => Galactitol 1-phosphate [cytosol] + Pyruvate [cytosol]

18. D-glucuronate transport via proton symport, reversible
   D-Glucuronate [extracellular space] + H+ [extracellular space] <=> D-Glucuronate [cytosol] + H+ [cytosol]

19. Glucan transport via ATP transporter
   ATP [cytosol] + H2O [cytosol] + Beta-1,3/1,4-glucan (Barley, n=6, Glc beta1->3,4 Glc) [extracellular space] => ADP [cytosol] + H+ [cytosol] + Phosphate [cytosol] + Beta-1,3/1,4-glucan (Barley, n=6, Glc beta1->3,4 Glc) [cytosol]

20. Glucan transport via ATP transporter
   ATP [cytosol] + H2O [cytosol] + Beta-1,3/1,4-glucan (Barley, n=4, Glc beta1->3,4 Glc) [extracellular space] => ADP [cytosol] + H+ [cytosol] + Phosphate [cytosol] + Beta-1,3/1,4-glucan (Barley, n=4, Glc beta1->3,4 Glc) [cytosol]

21. L glutamate transport via proton symport  reversible
   L-Glutamate [extracellular space] + H+ [extracellular space] <=> L-Glutamate [cytosol] + H+ [cytosol]
   Genes: WP_015363687.1

22. Na+/glutamate symport
   L-Glutamate [extracellular space] + Sodium [extracellular space] => L-Glutamate [cytosol] + Sodium [cytosol]
   Genes: WP_015363687.1

23. Hexadecanoate transport via proton symport
   H+ [periplasm] + Hexadecanoate (n-C16:0) [periplasm] => H+ [cytosol] + Hexadecanoate (n-C16:0) [cytosol]
   Genes: WP_015360627.1

24. Ydroxyphenylacetate transport in via proton symporter
   H+ [extracellular space] + 4-Hydroxyphenylacetate [extracellular space] <=> H+ [cytosol] + 4-Hydroxyphenylacetate [cytosol]

25. Potassium transport via uniport (facilitated diffusion)
   Potassium [extracellular space] => Potassium [cytosol]
   Genes: WP_015364203.1

26. L lysine transport out via proton antiport reversible
   L-Lysine [cytosol] + H+ [extracellular space] => H+ [cytosol] + L-Lysine [extracellular space]
   Genes: WP_015362784.1

27. Malate HNa lactate antiporter
   L-Lactate [cytosol] + Sodium [cytosol] + 2 H+ [extracellular space] + L-Malate [extracellular space] => 2 H+ [cytosol] + L-Malate [cytosol] + L-Lactate [extracellular space] + Sodium [extracellular space]
   Genes: WP_015360639.1

28. MALTHPabc
   ATP [cytosol] + H2O [cytosol] + Maltoheptaose [extracellular space] => ADP [cytosol] + H+ [cytosol] + Maltoheptaose [cytosol] + Phosphate [cytosol]

29. Mannotetraose transport via ABC transporter
   ATP [cytosol] + H2O [cytosol] + Mannotetraose [extracellular space] => ADP [cytosol] + H+ [cytosol] + Phosphate [cytosol] + Mannotetraose [cytosol]

30. Magnesium transport in/out via permease (no H+)
   Magnesium [extracellular space] => Magnesium [cytosol]
   Genes: WP_015362432.1 or WP_015364109.1

31. Manganese transport via ABC system, EC 3.6.3.35
   ATP [cytosol] + H2O [cytosol] + Mn2+ [extracellular space] => ADP [cytosol] + H+ [cytosol] + Mn2+ [cytosol] + Phosphate [cytosol]
   Genes: WP_015362287.1 and WP_015362288.1 and WP_015362289.1 and WP_015362290.1

32. Manganese transport in via proton symport
   H+ [extracellular space] + Mn2+ [extracellular space] => H+ [cytosol] + Mn2+ [cytosol]
   Genes: WP_015363135.1

33. Nickel transport via ABC system, EC 3.6.3.24
   ATP [cytosol] + H2O [cytosol] + Nickel [extracellular space] => ADP [cytosol] + H+ [cytosol] + Nickel [cytosol] + Phosphate [cytosol]

34. O-antigen unit (O5) translocase
   H+ [periplasm] + Undecaprenyl diphosphate galactose-rhamnose-mannose-abequose-acetyl [cytosol] => H+ [cytosol] + Undecaprenyl diphosphate galactose-rhamnose-mannose-abequose-acetyl [periplasm]

35. O-antigen unit (O5) translocase
   Undecaprenyl diphosphate galactose-rhamnose-mannose-abequose-acetyl [periplasm] => Undecaprenyl diphosphate galactose-rhamnose-mannose-abequose-acetyl [extracellular space]

36. PACt2r
   H+ [extracellular space] + Phenylacetic acid [extracellular space] <=> H+ [cytosol] + Phenylacetic acid [cytosol]

37. Sulfate transport in via proton symport
   H+ [extracellular space] + Sulfate [extracellular space] => H+ [cytosol] + Sulfate [cytosol]
   Genes: WP_015363029.1

38. Sulfur diffusion
   Sulfur [extracellular space] <=> Sulfur [cytosol]
   Genes: none (spontaneous)

39. Thymidine transport in via proton symport
   H+ [extracellular space] + Thymidine [extracellular space] => H+ [cytosol] + Thymidine [cytosol]
   Genes: WP_015361660.1

40. Trehalose transport via PEP:Pyr PTS, EC 2.7.1.69
   Phosphoenolpyruvate [cytosol] + Trehalose [extracellular space] => Pyruvate [cytosol] + Alpha,alpha'-Trehalose 6-phosphate [cytosol]

41. Tetradecanoate transport via proton symport
   H+ [periplasm] + Tetradecanoate (n-C14:0) [periplasm] => H+ [cytosol] + Tetradecanoate (n-C14:0) [cytosol]
   Genes: WP_015360726.1

42. L valine reversible transport via proton symport
   H+ [extracellular space] + L-Valine [extracellular space] <=> H+ [cytosol] + L-Valine [cytosol]

43. Citrate transport in via Zn complex
   Citrate [extracellular space] + H+ [extracellular space] + Zinc [extracellular space] => Citrate [cytosol] + H+ [cytosol] + Zinc [cytosol]

44. Zinc transport out via antiport
   Zinc [cytosol] + H+ [extracellular space] + Potassium [extracellular space] => H+ [cytosol] + Potassium [cytosol] + Zinc [extracellular space]
   Genes: WP_015361363.1

Genes: WP_015363687.1, WP_015361366.1, WP_015361363.1, WP_015364109.1, WP_015361303.1, WP_015361356.1, WP_015361660.1, WP_015362690.1, WP_015360726.1, WP_015361888.1, WP_015362846.1, WP_015362502.1, WP_015360627.1, WP_015364203.1, WP_015362784.1, WP_015360639.1, WP_015362432.1, WP_015362287.1, WP_015362288.1, WP_015362289.1, WP_015362290.1, WP_015363135.1, WP_015363029.1